Organism: Flagellimonas flava. Proteins placed by automatic annotation (unreviewed entries).

Sub-pathway: (S)-3-hydroxy-3-methylglutaryl-CoA from (R)-mevalonate
Step 1 of 1: hydroxymethylglutaryl-CoA reductase (EC 1.1.1.88). Genes: SAMN04488116_1371 (A0A1M5K3Z1)
  (R)-mevalonate + 2 NAD(+) + CoA = (3S)-3-hydroxy-3-methylglutaryl-CoA + 2 NADH + 2 H(+) [RHEA:14833]

Pathway: (R)-mevalonate degradation (metabolic intermediate metabolism) in Flagellimonas flava.
